Alloclostridium_intestinigallinarum_corn_gapFilled_adapted (ParkinsonLab/Chicken_microbiome): L-valine biosynthesis
Organism: Candidatus Alloclostridium intestinigallinarum
21 reactions and 3 genes.

1. L-Leucine:2-oxoglutarate aminotransferase, EC 2.6.1.42
   2-Oxoglutarate + L-Leucine ⇌ L-Glutamate + 4MOP  (cytosol)
   Genes: k141_1289_1111_89

2. L-Valine:2-oxoglutarate aminotransferase, EC 2.6.1.42
   2-Oxoglutarate + L-Valine ⇌ L-Glutamate + 3-Methyl-2-oxobutanoate  (cytosol)
   Genes: k141_1289_1111_89

3. L-Isoleucine:2-oxoglutarate aminotransferase, EC 2.6.1.42
   2-Oxoglutarate + L-Isoleucine ⇌ L-Glutamate + 3MOP  (cytosol)
   Genes: k141_1289_1111_89

4. (R)-2,3-Dihydroxy-3-methylbutanoate:NADP+ oxidoreductase (isomerizing), EC 1.1.1.86, 1.1.1.89
   NADP + (2R)-2,3-dihydroxy-3-methylbutanoate ⇌ H+ + NADPH + (2S)-2-hydroxy-2-methyl-3-oxobutanoate  (cytosol)
   Genes: k141_1447_1122_130

5. (S)-2-Acetolactate pyruvate-lyase (carboxylating), EC 2.2.1.6, 4.1.3.18
   TPP + (2S)-2-hydroxy-2-methyl-3-oxobutanoate ⇌ Pyruvate + 2-Hydroxyethyl-ThPP  (cytosol)
   Genes: k141_1447_3137_1536

6. pyruvate:pyruvate acetaldehydetransferase (decarboxylating), EC 2.2.1.6, 4.1.3.18
   2 Pyruvate + H+ → CO2 + ALCTT  (cytosol)
   Genes: k141_1447_3137_1536

7. 2-Acetolactate pyruvate-lyase (carboxylating), EC 2.2.1.6, 4.1.3.18
   ALCTT + TPP ⇌ Pyruvate + 2-Hydroxyethyl-ThPP  (cytosol)
   Genes: k141_1447_3137_1536

8. pyruvate:thiamin diphosphate acetaldehydetransferase (decarboxylating), EC 2.2.1.6, 4.1.3.18
   Pyruvate + H+ + TPP → CO2 + 2-Hydroxyethyl-ThPP  (cytosol)
   Genes: k141_1447_3137_1536

9. (S)-2-Aceto-2-hydroxybutanoate pyruvate-lyase (carboxylating), EC 2.2.1.6, 4.1.3.18
   2-Hydroxyethyl-ThPP + 2-Oxobutyrate ⇌ TPP + 2-Aceto-2-hydroxybutanoate  (cytosol)
   Genes: k141_1447_3137_1536

10. (S)-2-Aceto-2-hydroxybutanoate:NADP+ oxidoreductase (isomerizing), EC 1.1.1.86, 1.1.1.89
   2-Aceto-2-hydroxybutanoate ⇌ (R)-3-Hydroxy-3-methyl-2-oxopentanoate  (cytosol)
   Genes: k141_1447_1122_130

11. (R)-2,3-Dihydroxy-3-methylpentanoate:NADP+ oxidoreductase (isomerizing), EC 1.1.1.86, 1.1.1.89
   NADP + 2,3-Dihydroxy-3-methylvalerate ⇌ H+ + NADPH + (R)-3-Hydroxy-3-methyl-2-oxopentanoate  (cytosol)
   Genes: k141_1447_1122_130

12. ketol-acid reductoisomerase (2-Acetolactate), EC 1.1.1.86, 1.1.1.89
   H+ + NADPH + 2-Aceto-2-hydroxybutanoate ⇌ NADP + 2,3-Dihydroxy-3-methylvalerate  (cytosol)
   Genes: k141_1447_1122_130

13. (R)-2,3-Dihydroxy-3-methylpentanoate hydro-lyase, EC 4.2.1.9
   2,3-Dihydroxy-3-methylvalerate → H2O + 3MOP  (cytosol)

14. dihydroxy-acid dehydratase (2,3-dihydroxy-3-methylpentanoate), EC 4.2.1.9
   2,3-Dihydroxy-3-methylvalerate → H2O + (R)-2-Oxo-3-methylpentanoate  (cytosol)

15. pyruvate:2-oxobutanoate acetaldehydetransferase (decarboxylating), EC 2.2.1.6, 4.1.3.18
   Pyruvate + H+ + 2-Oxobutyrate → CO2 + 2-Aceto-2-hydroxybutanoate  (cytosol)
   Genes: k141_1447_3137_1536

16. pyruvate:pyruvate acetaldehydetransferase (decarboxylating), EC 2.2.1.6, 4.1.3.18
   2 Pyruvate + H+ → CO2 + (2S)-2-hydroxy-2-methyl-3-oxobutanoate  (cytosol)
   Genes: k141_1447_3137_1536

17. (S)-2-Acetolactate methylmutase, EC 1.1.1.86, 1.1.1.89
   (2S)-2-hydroxy-2-methyl-3-oxobutanoate ⇌ 2-Oxo-3-hydroxyisovalerate  (cytosol)
   Genes: k141_1447_1122_130

18. (R)-2,3-Dihydroxy-3-methylbutanoate:NADP+ oxidoreductase (isomerizing), EC 1.1.1.86, 1.1.1.89
   NADP + 2,3-Dihydroxy-isovalerate ⇌ H+ + NADPH + 2-Oxo-3-hydroxyisovalerate  (cytosol)
   Genes: k141_1447_1122_130

19. 2,3-Dihydroxy-3-methylbutanoate:NADP+ oxidoreductase (isomerizing), EC 1.1.1.86, 1.1.1.89
   ALCTT + H+ + NADPH → NADP + 2,3-Dihydroxy-isovalerate  (cytosol)
   Genes: k141_1447_1122_130

20. 2,3-Dihydroxy-3-methylbutanoate hydro-lyase, EC 4.2.1.9
   2,3-Dihydroxy-isovalerate → H2O + 3-Methyl-2-oxobutanoate  (cytosol)

21. (R)-2,3-Dihydroxy-3-methylbutanoate hydro-lyase, EC 4.2.1.9
   (2R)-2,3-dihydroxy-3-methylbutanoate → H2O + 3-Methyl-2-oxobutanoate  (cytosol)